MapMan bin: Protein homeostasis > ubiquitin-proteasome system > ubiquitin-fold protein deconjugation > ubiquitin deconjugation > UBP deubiquitinase activities > deubiquitinase (UBP1-2)
Species: Olea europaea
Database: MapMan bin assignment (PLAZA 5.0)
Identifier: 19.2.3.1.1.1
Parent bin: Protein homeostasis > ubiquitin-proteasome system > ubiquitin-fold protein deconjugation > ubiquitin deconjugation > UBP deubiquitinase activities

Genes assigned to this bin (2):
- Oeu049032.1
- Oeu055784.1
